Glycogen biosynthesis in Streptococcus chosunensis

Class: Glycan biosynthesis. Proteins placed by automatic annotation (unreviewed entries).

Member: glucose-1-phosphate adenylyltransferase (EC 2.7.7.27). Genes: glgC (D7D54_02400, A0A3B0BME1)
  alpha-D-glucose 1-phosphate + ATP + H(+) = ADP-alpha-D-glucose + diphosphate [RHEA:12120]
Member: starch synthase (EC 2.4.1.21). Genes: glgA (D7D54_02410, A0A3B0BPM5)
  [(1->4)-alpha-D-glucosyl](n) + ADP-alpha-D-glucose = [(1->4)-alpha-D-glucosyl](n+1) + ADP + H(+) [RHEA:18189]
Other members. Genes: glgB (D7D54_02395, A0A3B0BJF4)
